Pathway: Streptomycin biosynthesis - Legionella lansingensis
KEGG pathway llg00521
Organism: Legionella lansingensis (Prokaryotes > Bacteria > other Gammaproteobacteria > Legionella)
Derived from the reference map by orthology, which does not show that the pathway is active here.
Class: Metabolism > Biosynthesis of other secondary metabolites

## dTDP-L-Rha biosynthesis, Glc-1P => dTDP-L-Rha (module M00793, partly present)
(1) D-Glucose 1-phosphate => dTDP-glucose. dTTP + D-Glucose 1-phosphate <=> Diphosphate + dTDP-glucose (R02328, EC 2.7.7.24). Catalysed by glucose-1-phosphate thymidylyltransferase: rmlA2 (44548918_01744).
(2) dTDP-glucose => dTDP-4-oxo-6-deoxy-D-glucose. dTDP-glucose <=> dTDP-4-oxo-6-deoxy-D-glucose + H2O (R06513, EC 4.2.1.46). Catalysed by dTDP-glucose 4,6-dehydratase: rmlB (44548918_01745).
(3) dTDP-4-oxo-6-deoxy-D-glucose => dTDP-4-dehydro-beta-L-rhamnose. Reaction R06514. No gene is listed for this step.
(4) dTDP-4-dehydro-beta-L-rhamnose => dTDP-L-rhamnose. dTDP-L-rhamnose + NADP+ <=> dTDP-4-dehydro-beta-L-rhamnose + NADPH + H+ (R02777, EC 1.1.1.133). Catalysed by dTDP-4-dehydrorhamnose reductase: rmlD (44548918_01755).

## Further reactions
  D-Glucose 1-phosphate <=> D-Glucose 6-phosphate (R08639, EC 5.4.2.2). Catalysed by phosphomannomutase / phosphoglucomutase: manB (44548918_00390).
  1D-myo-Inositol 3-phosphate => myo-Inositol. 1D-myo-Inositol 3-phosphate + H2O <=> myo-Inositol + Orthophosphate (R01187, EC 3.1.3.25). Catalysed by myo-inositol-1(or 4)-monophosphatase: suhB_1 (44548918_00800).
  D-Glucose => D-Glucose 6-phosphate. ATP + D-Glucose <=> ADP + D-Glucose 6-phosphate (R00299, EC 2.7.1.2). Catalysed by glucokinase: glk (44548918_01396).
